One subsystem of EMBL GEMs Gillisia limnaea DSM 15749, a genome-scale metabolic model of Gillisia limnaea DSM 15749: 6 reactions and 4 genes.
The model file names no subsystems; reactions are grouped by the subsystem or pathway that their identifiers have in BiGG, VMH, KEGG or MetaCyc, so a group may be only a fragment of its pathway.

1. 4 Hydroxyphenylpyruvateoxygen oxidoreductase, EC 1.13.11.27
   3-(4-Hydroxyphenyl)pyruvate + O2 => CO2 + Homogentisate  (cytosol)
   Genes: WP_006989163.1

2. Homogentisateoxygen 1 2 oxidoreductase  decyclizing, EC 1.13.11.5
   O2 + Homogentisate => H+ + 4 Maleylacetoacetate  (cytosol)
   Genes: WP_006989162.1

3. Maleylacetoacetate isomerase, EC 5.2.1.2
   4 Maleylacetoacetate => 4 Fumarylacetoacetate  (cytosol)

4. Fumarylacetoacetase, EC 3.7.1.2
   H2O + 4 Fumarylacetoacetate => Acetoacetate + Fumarate + H+  (cytosol)
   Genes: WP_006990105.1

5. 4 carboxy 2 hydroxymuconate 6 semialdehyde dehydrogenase, EC 1.2.1.60
   H2O + Nicotinamide adenine dinucleotide + 2-Hydroxy-5-carboxymethylmuconate-Semialdehyde => 2 H+ + Nicotinamide adenine dinucleotide - reduced + 5-Carboxymethyl-2-hydroxymuconate  (cytosol)

6. 2-hydroxyhepta-2,4-diene-1,7-dioate isomerase
   2-Hydroxyhepta-2-4-dienedioate <=> 2-Oxohept-3-ene-1,7-dioate  (cytosol)
   Genes: WP_006987949.1

Genes: WP_006989163.1, WP_006990105.1, WP_006989162.1, WP_006987949.1

Subsystem: Tyrosine metabolism